# Arachidonic acid metabolism - Australozyma saopauloensis
KEGG pathway asau00590
Organism: Australozyma saopauloensis (Eukaryotes > Fungi > Ascomycetes > Pichiomycetes)
The steps and any description are KEGG's general ones. This genome's genes are matched to them by orthology.
Class: Metabolism > Lipid metabolism

Reactions:
Phosphatidylcholine <=> Arachidonate. Phosphatidylcholine + H2O <=> 1-Acyl-sn-glycero-3-phosphocholine + Arachidonate (R01317, EC 3.1.1.4). Catalysed by TAG lipase / steryl ester hydrolase / phospholipase A2 / LPA acyltransferase: PUMCH_000716 (88171784).
Leukotriene A4 => Leukotriene B4. Leukotriene A4 + H2O <=> Leukotriene B4 (R03057, EC 3.3.2.6). Catalysed by leukotriene-A4 hydrolase: LKH1 (88173498).
